Pathway: Penicillin and cephalosporin biosynthesis - Flavobacterium sediminilitoris
KEGG pathway fsd00311
Organism: Flavobacterium sediminilitoris (Prokaryotes > Bacteria > Bacteroidota > Flavobacterium)
Derived from the reference map by orthology, which does not show that the pathway is active here.
Class: Metabolism > Biosynthesis of other secondary metabolites

Penicillins (Penams) and cephalosporins (cephems) are beta-lactam antibiotics containing 6-aminopenicillanate (6-APA) and 7-aminocephalosporanate (7-ACA) nuclei, respectively. 6-APA and 7-ACA are key intermediates for a variety of semisynthetic penicillin and cephalosporin derivatives. Penicillins are produced only by fungi, while cephalosporins (including cephamycins) are produced by fungi and bacteria. Both antibiotics are synthesized from L-2-aminoadipate, L-cysteine and L-valine through a common pathway. It starts with the condensation of these three amino acids by the non-ribosomal peptide synthetase to form the tripeptide delta-(L-2-aminoadipyl)-L-cysteinyl-D-valine (ACV). The linear ACV tripeptide is then converted to bicyclic isopenicillin N by isopenicillin N synthase, in which the beta-lactam ring is formed. Isopenicillin N is the branch point of penicillin and cephalosporin pathways.

## Reactions
- Isopenicillin N <=> Penicillin N (R04147, EC 5.1.1.17). Catalysed by isopenicillin-N epimerase: LXD69_03430.
- Cephalosporin C => (7R)-7-(5-Carboxy-5-oxopentanoyl)aminocephalosporinate. Cephalosporin C + H2O + Oxygen <=> (7R)-7-(5-Carboxy-5-oxopentanoyl)aminocephalosporinate + Ammonia + Hydrogen peroxide (R07400, EC 1.4.3.3). Catalysed by D-amino-acid oxidase: LXD69_00715.
- Penicillin => Penicilloic acid. Penicillin + H2O <=> Penicilloic acid (R06363, EC 3.5.2.6). Catalysed by beta-lactamase class A: bla (LXD69_13180).
